One subsystem of Path2Models BMID000000141556, a genome-scale metabolic model of Bradyrhizobium sp. S23321: 18 reactions and 30 genes.
The model assigns no subsystems; reactions are grouped by the KEGG pathway of their KEGG reaction, so a group may be only a fragment of its pathway. Arrows are two-way because the pipeline did not curate directions.

1. 5,6-Dihydrouracil amidohydrolase, EC 3.5.2.2
   H2O + 5,6-dihydrouracil ⇌ H(+) + N-carbamoyl-beta-alaninate  (intracellular)
   Genes: S23_47010 or S23_47100

2. pyruvate:pyruvate acetaldehydetransferase (decarboxylating), EC 2.2.1.6, 4.1.3.18
   H(+) + 2 pyruvate ⇌ CO(2) + 2-acetyllactate  (intracellular)
   Genes: S23_14630 or S23_18350 or S23_18370 or S23_42320 or S23_48930 or S23_50460 or S23_58530

3. 2,3-Dihydroxy-3-methylbutanoate:NADP+ oxidoreductase (isomerizing), EC 1.1.1.86
   H(+) + 2-acetyllactate + NADPH ⇌ NADP(+) + 2,3-dihydroxy-3-methylbutanoate  (intracellular)
   Genes: S23_18410

4. 2,3-Dihydroxy-3-methylbutanoate hydro-lyase, EC 4.2.1.9
   2,3-dihydroxy-3-methylbutanoate ⇌ H2O + 3-methyl-2-oxobutanoate  (intracellular)
   Genes: S23_04570 or S23_21830 or S23_34010 or S23_35720 or S23_43190 or S23_51740

5. L-Valine:2-oxoglutarate aminotransferase, EC 2.6.1.42, 2.6.1.6
   3-methyl-2-oxobutanoate + L-glutamate ⇌ L-valine zwitterion + 2-oxoglutarate  (intracellular)
   Genes: S23_05730 or S23_60900

6. (R)-Pantoate:NADP+ 2-oxidoreductase, EC 1.1.1.169
   H(+) + NADPH + 2-dehydropantoate ⇌ NADP(+) + (R)-pantoate  (intracellular)
   Genes: S23_02450 or S23_06670 or S23_06960 or S23_35120 or S23_48540

7. (R)-Pantoate:beta-alanine ligase (AMP-forming), EC 6.3.2.1
   H(+) + diphosphate(3-) + AMP + (R)-pantothenate ⇌ beta-alanine zwitterion + ATP + (R)-pantoate  (intracellular)
   Genes: S23_30480

8. Pantothenate amidohydrolase, EC 3.5.1.22
   H2O + (R)-pantothenate ⇌ beta-alanine zwitterion + (R)-pantoate  (intracellular)
   Genes: S23_30480

9. N-[(R)-4'-Phosphopantothenoyl]-L-cysteine carboxy-lyase, EC 4.1.1.36
   H(+) + N-[(R)-4-phosphonatopantothenoyl]-L-cysteinate ⇌ CO(2) + D-pantetheine 4'-phosphate  (intracellular)
   Genes: S23_00740

10. ATP:pantothenate 4'-phosphotransferase, EC 2.7.1.33, 2.7.1.34
   H(+) + D-pantetheine 4'-phosphate + ADP ⇌ pantetheine + ATP  (intracellular)
   Genes: S23_01790

11. ATP:pantetheine-4'-phosphate adenylyltransferase, EC 2.7.7.3
   H(+) + ATP + D-pantetheine 4'-phosphate ⇌ diphosphate(3-) + 3'-dephospho-CoA(2-)  (intracellular)
   Genes: S23_34610

12. ATP:dephospho-CoA 3'-phosphotransferase, EC 2.7.1.24
   H(+) + CoA + ADP ⇌ ATP + 3'-dephospho-CoA(2-)  (intracellular)
   Genes: S23_01970

13. Dephospho-CoA nucleotidohydrolase, EC 3.6.1.9
   H2O + 3'-dephospho-CoA(2-) ⇌ 2 H(+) + AMP + D-pantetheine 4'-phosphate  (intracellular)
   Genes: S23_34610

14. (R)-4'-Phosphopantothenate:L-cysteine ligase, EC 6.3.2.5
   H(+) + diphosphate(3-) + AMP + N-[(R)-4-phosphonatopantothenoyl]-L-cysteinate ⇌ ATP + (R)-4'-phosphopantothenate + L-cysteine zwitterion  (intracellular)
   Genes: S23_00740

15. (R)-4'-Phosphopantothenate:L-cysteine ligase, EC 6.3.2.5
   (R)-4'-phosphopantothenate + L-cysteine zwitterion + CTP(3-) ⇌ H(+) + diphosphate(3-) + CMP + N-[(R)-4-phosphonatopantothenoyl]-L-cysteinate  (intracellular)
   Genes: S23_00740

16. ATP:pantothenate 4'-phosphotransferase, EC 2.7.1.33
   H(+) + N-[(R)-4-phosphonatopantothenoyl]-L-cysteinate + ADP ⇌ ATP + N-[(R)-pantothenoyl]-L-cysteinate  (intracellular)
   Genes: S23_01790

17. ATP:pantothenate 4'-phosphotransferase, EC 2.7.1.33
   H(+) + (R)-4'-phosphopantothenate + ADP ⇌ ATP + (R)-pantothenate  (intracellular)
   Genes: S23_01790

18. CoA:apo-[acyl-carrier-protein] pantetheinephosphotransferase, EC 2.7.8.-, 2.7.8.7
   CoA + apo-[acyl-carrier protein] ⇌ adenosine 3',5'-bisphosphate + holo-[acyl-carrier protein]  (intracellular)
   Genes: S23_31480 or S23_57850

Genes: S23_47010, S23_47100, S23_05730, S23_60900, S23_04570, S23_21830, S23_34010, S23_35720, S23_43190, S23_51740, S23_14630, S23_18350, S23_18370, S23_42320, S23_48930, S23_50460, S23_58530, S23_30480, S23_01970, S23_31480, S23_57850, S23_01790, S23_00740, S23_02450, S23_06670, S23_06960, S23_35120, S23_48540, S23_18410, S23_34610

Subsystem: Pantothenate and CoA biosynthesis